FMN biosynthesis in Kineobactrum sediminis

Class: Cofactor biosynthesis. Proteins placed by automatic annotation (unreviewed entries).

Sub-pathway: FMN from riboflavin (ATP route)
Step 1 of 1: riboflavin kinase (EC 2.7.1.26); FAD synthase (EC 2.7.7.2). Genes: CWI75_14260 (A0A2N5XZR3)
  riboflavin + ATP = FMN + ADP + H(+) [RHEA:14357]
  FMN + ATP + H(+) = FAD + diphosphate [RHEA:17237]
